Pathway: Glutathione metabolism - Pyruvatibacter mobilis
KEGG pathway pmob00480
Organism: Pyruvatibacter mobilis (Prokaryotes > Bacteria > Alphaproteobacteria > Pyruvatibacter)
Projected from a reference pathway through KEGG orthologs, so not all of it need apply to this organism.
Class: Metabolism > Metabolism of other amino acids

[Glutathione biosynthesis, glutamate => glutathione (module M00118, complete in this genome)]
Step 1: L-Glutamate => gamma-L-Glutamyl-L-cysteine. ATP + L-Glutamate + L-Cysteine <=> ADP + Orthophosphate + gamma-L-Glutamyl-L-cysteine (R00894, EC 6.3.2.2). Catalysed by glutamate---cysteine ligase: HG718_10280; glutamate---cysteine ligase / carboxylate-amine ligase: HG718_01750.
Step 2: gamma-L-Glutamyl-L-cysteine => Glutathione. ATP + gamma-L-Glutamyl-L-cysteine + Glycine <=> ADP + Orthophosphate + Glutathione (R00497, EC 6.3.2.3). Catalysed by glutathione synthase: gshB (HG718_13295).

[Further reactions]
  5-Oxoproline => L-Glutamate. ATP + 5-Oxoproline + 2 H2O <=> ADP + Orthophosphate + L-Glutamate (R00251, EC 3.5.2.9). Catalysed by 5-oxoprolinase (ATP-hydrolysing): HG718_03160.
  NADPH + Glutathione disulfide => NADP+ + Glutathione. 2 Glutathione + NADP+ <=> Glutathione disulfide + NADPH + H+ (R00115, EC 1.8.1.7). Catalysed by glutathione reductase (NADPH): gor (HG718_08600).
  Glutathione => Glutathione disulfide. Hydrogen peroxide + 2 Glutathione <=> Glutathione disulfide + 2 H2O (R00274, EC 1.11.1.9). Catalysed by glutathione peroxidase: HG718_10500.
  Glutathione => Cys-Gly + L-Glutamate. Glutathione + H2O <=> Cys-Gly + L-Glutamate (R00494, EC 3.4.19.13). Catalysed by gamma-glutamyltranspeptidase / glutathione hydrolase: ggt (HG718_00155), HG718_08060, HG718_11915, ggt (HG718_12710).
  Cys-Gly => Glycine + L-Cysteine. Cys-Gly + H2O <=> L-Cysteine + Glycine (R00899, EC 3.4.11.1, 3.4.11.2). Catalysed by leucyl aminopeptidase: HG718_08200, HG718_12500; aminopeptidase N: pepN (HG718_08815).
  Glutathione + L-Amino acid => (5-L-Glutamyl)-L-amino acid + Cys-Gly. Glutathione + L-Amino acid <=> Cys-Gly + (5-L-Glutamyl)-L-amino acid (R01262, EC 2.3.2.2). Catalysed by gamma-glutamyltranspeptidase / glutathione hydrolase: ggt, HG718_08060, HG718_11915.
  RX + Glutathione => R-S-Glutathione. RX + Glutathione <=> Halide + R-S-Glutathione (R03522, EC 2.5.1.18). Catalysed by glutathione S-transferase: HG718_01650, HG718_02910, HG718_06750, HG718_07375, HG718_07405, HG718_12210, HG718_12310, HG718_12495, HG718_13060, HG718_13865.
  R-S-Glutathione => R-S-Cysteinylglycine + L-Glutamate. R-S-Glutathione + H2O <=> R-S-Cysteinylglycine + L-Glutamate (R03916, EC 2.3.2.2). Catalysed by gamma-glutamyltranspeptidase / glutathione hydrolase: ggt, HG718_08060, HG718_11915.
  R-S-Cysteinylglycine => S-Substituted L-cysteine + Glycine. R-S-Cysteinylglycine + H2O <=> S-Substituted L-cysteine + Glycine (R04951, EC 3.4.11.1, 3.4.11.2). Catalysed by leucyl aminopeptidase: HG718_08200, HG718_12500; aminopeptidase N: pepN.
  Glutathione <=> Cys-Gly + 5-Oxoproline (R11861, EC 4.3.2.7). Catalysed by glutathione-specific gamma-glutamylcyclotransferase: HG718_00230, HG718_09270, HG718_10495.
  Glutathione => Glutathione disulfide. 2 Glutathione + ROOH <=> Glutathione disulfide + H2O + ROH (R12578, EC 1.11.1.27). Catalysed by glutaredoxin/glutathione-dependent peroxiredoxin: HG718_10185.
  NADP+ => NADPH. Isocitrate + NADP+ <=> 2-Oxoglutarate + CO2 + NADPH + H+ (R00267, EC 1.1.1.42). Catalysed by isocitrate dehydrogenase: HG718_04130, HG718_15455.
  L-Ornithine => Putrescine. L-Ornithine <=> Putrescine + CO2 (R00670, EC 4.1.1.17). Catalysed by ornithine decarboxylase: HG718_15440.

[Modules complete in this genome]
  Glutathione biosynthesis, glutamate => glutathione (M00118)
